Organism: Paenibacillus antri. Proteins placed by automatic annotation (unreviewed entries).

Sub-pathway: biuret from cyanurate
Step 1 of 1: cyanuric acid amidohydrolase (EC 3.5.2.15). Genes: FE782_25860 (A0A5R9GD27)
  cyanurate + H2O = 1-carboxybiuret + H(+) [RHEA:70363]

Pathway: atrazine degradation (xenobiotic degradation) in Paenibacillus antri.
